# Lipid metabolism > fatty acid biosynthesis > acetyl-CoA generation > plastidial acetyl-CoA synthetase

Organism: Ceratophyllum demersum
Source: MapMan bin assignment (PLAZA 5.0)

Genes assigned to this bin (3):
- CDE06G2431
- CDE02G2343
- CDE05G3017

Identifier: 5.1.2.3
Parent bin: Lipid metabolism > fatty acid biosynthesis > acetyl-CoA generation
